Subunit: RPS5
Organism: Homo sapiens

Predicted complexes listed under this subunit:
RPS5, TPD52L1 [hu.MAP2]
RPS5, TPD52L1, DHX57 [hu.MAP2]
P4HB, CALR, PEBP1, PDIA3, RPS5, SH3BGRL3 [Compleat, NetworkBlast]